Organism: Salvia bowleyana
Source: MapMan bin assignment (PLAZA 5.0)

Subunit alpha (2):
SalBow1G5101, SalBow7G4400

Subunit beta (3):
SalBow5G2014, SalBow5G2552, SalBow6G3200

MapMan bin: RNA biosynthesis > RNA polymerase II-dependent transcription > transcription initiation > TFIIe basal transcription factor heterodimer
Identifier: 15.3.3.3
Parent bin: RNA biosynthesis > RNA polymerase II-dependent transcription > transcription initiation
Child terms with annotated genes: RNA biosynthesis > RNA polymerase II-dependent transcription > transcription initiation > TFIIe basal transcription factor heterodimer > subunit alpha (2); RNA biosynthesis > RNA polymerase II-dependent transcription > transcription initiation > TFIIe basal transcription factor heterodimer > subunit beta (3)
